Protein biosynthesis > ribosome biogenesis > rRNA biosynthesis > post-transcriptional rRNA modification > methylation > rRNA guanosine methyltransferase (RID2/Bud23/WBSCR22)
Phyllostachys edulis, MapMan bin assignment (PLAZA 5.0)

Identifier: 17.1.1.2.1.4
Parent bin: Protein biosynthesis > ribosome biogenesis > rRNA biosynthesis > post-transcriptional rRNA modification > methylation

Genes assigned to this bin (2):
- PH02Gene05821
- PH02Gene19941
